A KEGG organism pathway
Organism: Acidilutibacter cellobiosedens (Prokaryotes > Bacteria > other Bacillota > Acidilutibacter)
Derived from the reference map by orthology, which does not show that the pathway is active here.

Reactions:
Sedoheptulose 7-phosphate <=> D-glycero-beta-D-manno-Heptose 7-phosphate (R05645, EC 5.3.1.28). Catalysed by D-sedoheptulose 7-phosphate isomerase: EQM13_03035.
Sedoheptulose 7-phosphate <=> D-glycero-alpha-D-manno-Heptose 7-phosphate (R09769, EC 5.3.1.28). Catalysed by D-sedoheptulose 7-phosphate isomerase: EQM13_03035.

The pathway described above: Lipopolysaccharide biosynthesis - Acidilutibacter cellobiosedens
KEGG pathway spoa00540
Class: Metabolism > Glycan biosynthesis and metabolism

Lipopolysaccharide (LPS) is the major component of the outer membrane of Gram-negative bacteria consisting of three domains: a hydrophobic anchor called lipid A, a non-repeating core oligosaccharide (OS) and a repetitive glycan polymer called O-antigen or O-polysaccharide (O-PS). The enzymes for the biosynthesis of lipid A are well conserved among Gram-negative bacterial species. The core OS connecting lipid A with O-antigen is divided into inner and outer parts. Five core types, K-12 and R1-R4, are identified in Escherichia coli, with the common inner part composed of Kdo (ketodeoxyoctulosonic acid) and Hep (heptose) residues and the outer part made of various sugar residues. O-antigen is the most variable part used for serotyping of pathogenic Escherichia coli, where about 170 types are known. All three domains are involved in toxicity, pathogenicity, antimicrobial resistance and other activities.
